Riboflavin biosynthesis in Advenella kashmirensis W13003

Class: Cofactor biosynthesis. Proteins placed by automatic annotation (unreviewed entries).

Sub-pathway: 2-hydroxy-3-oxobutyl phosphate from D-ribulose 5-phosphate
Step 1 of 1: 3,4-dihydroxy-2-butanone-4-phosphate synthase (EC 4.1.99.12). Genes: ribB (W822_00960, V8QV45)
  D-ribulose 5-phosphate = (2S)-2-hydroxy-3-oxobutyl phosphate + formate + H(+) [RHEA:18457]

Sub-pathway: 5-amino-6-(D-ribitylamino)uracil from GTP
Step 2 of 4: diaminohydroxyphosphoribosylaminopyrimidine deaminase (EC 3.5.4.26); 5-amino-6-(5-phosphoribosylamino)uracil reductase (EC 1.1.1.193). Genes: ribD (W822_17330, V8QPZ1)
  2,5-diamino-6-hydroxy-4-(5-phosphoribosylamino)-pyrimidine + H2O + H(+) = 5-amino-6-(5-phospho-D-ribosylamino)uracil + NH4(+) [RHEA:21868]
  5-amino-6-(5-phospho-D-ribitylamino)uracil + NADP(+) = 5-amino-6-(5-phospho-D-ribosylamino)uracil + NADPH + H(+) [RHEA:17845]

Sub-pathway: riboflavin from 2-hydroxy-3-oxobutyl phosphate and 5-amino-6-(D-ribitylamino)uracil
Step 1 of 2: 6,7-dimethyl-8-ribityllumazine synthase (EC 2.5.1.78). Genes: ribH (W822_19570, V8QNQ9), ribH (W822_00955, V8QWX5)
  (2S)-2-hydroxy-3-oxobutyl phosphate + 5-amino-6-(D-ribitylamino)uracil = 6,7-dimethyl-8-(1-D-ribityl)lumazine + phosphate + 2 H2O + H(+) [RHEA:26152]
